Regulation of leaf development

Organism: Oryza australiensis
Source: Plant Reactome R-OAU-9627657; GO: leaf development (GO:0048366)

Inferred computationally, by protein orthology, from the curated rice pathway; names of forms and residue numbers follow that pathway's proteins.

Part of: Vegetative structure development
Contains the pathways:
- Trans-zeatin biosynthesis

Participating genes (sub-pathways included) (11): AuLcomp65383_c0_seq1, AuLcomp65383_c0_seq2, AuLcomp65383_c0_seq3, AuLcomp65409_c0_seq1, AuLcomp65409_c0_seq2, AuLcomp65409_c0_seq3, AuLcomp72292_c0_seq1, AuLcomp945_c0_seq1, AuLcomp945_c0_seq2, AuLcomp946_c0_seq1, AuLcomp946_c0_seq2